Putative Transporters in Ottowia thiooxydans DSM 14619
Subsystem of EMBL GEMs Ottowia thiooxydans DSM 14619, a genome-scale metabolic model of Ottowia thiooxydans DSM 14619. It holds 5 reactions and 1 gene.
The model file names no subsystems; reactions are grouped by the subsystem or pathway that their identifiers have in BiGG, VMH, KEGG or MetaCyc, so a group may be only a fragment of its pathway.

1. Cyanate transport via proton symport (CYNTt2)
   Cyanate [extracellular space] + H+ [extracellular space] -> Cyanate [cytosol] + H+ [cytosol]
   Genes: WP_036594872.1

2. D-galactarte transport via proton symport, reversible (GALCTt2r)
   D-Galactarate [extracellular space] + H+ [extracellular space] <-> D-Galactarate [cytosol] + H+ [cytosol]

3. D-glucarate transport via proton symport, reversible (GLCRt2r)
   D-Glucarate [extracellular space] + H+ [extracellular space] <-> D-Glucarate [cytosol] + H+ [cytosol]

4. 3-hydroxycinnamic acid transport via proton symport, reversible (HCINNMt2r)
   3-hydroxycinnamic acid [extracellular space] + H+ [extracellular space] <-> 3-hydroxycinnamic acid [cytosol] + H+ [cytosol]

5. 3-(3-hydroxyphenyl)propionate transport via proton symport, reversible (HPPPNt2r)
   3-(3-hydroxy-phenyl)propionate [extracellular space] + H+ [extracellular space] <-> 3-(3-hydroxy-phenyl)propionate [cytosol] + H+ [cytosol]